Organism: Aspergillus neoniger CBS 115656. Proteins placed by automatic annotation (unreviewed entries).

Sub-pathway: malonyl-CoA from acetyl-CoA
Step 1 of 1: biotin carboxylase (EC 6.3.4.14); acetyl-CoA carboxylase (EC 6.4.1.2). Genes: BO87DRAFT_427812 (A0A318YFK0)
  N(6)-biotinyl-L-lysyl-[protein] + hydrogencarbonate + ATP = N(6)-carboxybiotinyl-L-lysyl-[protein] + ADP + phosphate + H(+) [RHEA:13501]
  hydrogencarbonate + acetyl-CoA + ATP = malonyl-CoA + ADP + phosphate + H(+) [RHEA:11308]

Pathway: malonyl-CoA biosynthesis (lipid metabolism) in Aspergillus neoniger CBS 115656.
